Pathway: Purine metabolism - Halophilic archaeon
KEGG pathway hah00230
Organism: Halophilic archaeon (Prokaryotes > Archaea > Methanobacteriota > unclassified Halobacteriales)
The steps and any description are KEGG's general ones. This genome's genes are matched to them by orthology.
Class: Metabolism > Nucleotide metabolism

De novo purine biosynthesis, PRPP + glutamine => IMP (module M00048, complete in this genome):
(1) 5-Phospho-alpha-D-ribose 1-diphosphate + L-Glutamine => 5-Phosphoribosylamine. 5-Phosphoribosylamine + Diphosphate + L-Glutamate <=> L-Glutamine + 5-Phospho-alpha-D-ribose 1-diphosphate + H2O (R01072, EC 2.4.2.14). Catalysed by amidophosphoribosyltransferase: Halar_1842.
(2) 5-Phosphoribosylamine => 5'-Phosphoribosylglycinamide. ATP + 5-Phosphoribosylamine + Glycine <=> ADP + Orthophosphate + 5'-Phosphoribosylglycinamide (R04144, EC 6.3.4.13). Catalysed by phosphoribosylamine---glycine ligase: Halar_1294, Halar_3419, Halar_3550.
(3) 5'-Phosphoribosylglycinamide => 5'-Phosphoribosyl-N-formylglycinamide. 10-Formyltetrahydrofolate + 5'-Phosphoribosylglycinamide <=> Tetrahydrofolate + 5'-Phosphoribosyl-N-formylglycinamide (R04325, EC 2.1.2.2). Catalysed by phosphoribosylglycinamide/phosphoribosylaminoimidazolecarboxamide formyltransferase: Halar_0806.
(4) 5'-Phosphoribosyl-N-formylglycinamide => 2-(Formamido)-N1-(5'-phosphoribosyl)acetamidine. ATP + 5'-Phosphoribosyl-N-formylglycinamide + L-Glutamine + H2O <=> ADP + Orthophosphate + 2-(Formamido)-N1-(5'-phosphoribosyl)acetamidine + L-Glutamate (R04463, EC 6.3.5.3). Catalysed by phosphoribosylformylglycinamidine synthase subunit PurS: Halar_2234; phosphoribosylformylglycinamidine synthase subunit PurQ / glutaminase: Halar_2235; phosphoribosylformylglycinamidine synthase subunit PurL: Halar_3514.
(5) 2-(Formamido)-N1-(5'-phosphoribosyl)acetamidine => Aminoimidazole ribotide. ATP + 2-(Formamido)-N1-(5'-phosphoribosyl)acetamidine <=> ADP + Orthophosphate + Aminoimidazole ribotide (R04208, EC 6.3.3.1). Catalysed by phosphoribosylformylglycinamidine cyclo-ligase: Halar_1486.
(6) Aminoimidazole ribotide => 5-Carboxyamino-1-(5-phospho-D-ribosyl)imidazole. ATP + Aminoimidazole ribotide + HCO3- <=> ADP + Orthophosphate + 5-Carboxyamino-1-(5-phospho-D-ribosyl)imidazole (R07404, EC 6.3.4.18). Catalysed by 5-(carboxyamino)imidazole ribonucleotide synthase: Halar_1354.
(7) 5-Carboxyamino-1-(5-phospho-D-ribosyl)imidazole <=> 1-(5-Phospho-D-ribosyl)-5-amino-4-imidazolecarboxylate (R07405, EC 5.4.99.18). Catalysed by 5-(carboxyamino)imidazole ribonucleotide mutase: Halar_1353.
(8) 1-(5-Phospho-D-ribosyl)-5-amino-4-imidazolecarboxylate <=> 1-(5'-Phosphoribosyl)-5-amino-4-(N-succinocarboxamide)-imidazole. ATP + 1-(5-Phospho-D-ribosyl)-5-amino-4-imidazolecarboxylate + L-Aspartate <=> ADP + Orthophosphate + 1-(5'-Phosphoribosyl)-5-amino-4-(N-succinocarboxamide)-imidazole (R04591, EC 6.3.2.6). Catalysed by phosphoribosylaminoimidazole-succinocarboxamide synthase: Halar_2233.
(9) 1-(5'-Phosphoribosyl)-5-amino-4-(N-succinocarboxamide)-imidazole <=> 1-(5'-Phosphoribosyl)-5-amino-4-imidazolecarboxamide. 1-(5'-Phosphoribosyl)-5-amino-4-(N-succinocarboxamide)-imidazole <=> Fumarate + 1-(5'-Phosphoribosyl)-5-amino-4-imidazolecarboxamide (R04559, EC 4.3.2.2). Catalysed by adenylosuccinate lyase: Halar_0807.
(10) 1-(5'-Phosphoribosyl)-5-amino-4-imidazolecarboxamide => 1-(5'-Phosphoribosyl)-5-formamido-4-imidazolecarboxamide. 10-Formyltetrahydrofolate + 1-(5'-Phosphoribosyl)-5-amino-4-imidazolecarboxamide <=> Tetrahydrofolate + 1-(5'-Phosphoribosyl)-5-formamido-4-imidazolecarboxamide (R04560, EC 2.1.2.3). Catalysed by phosphoribosylglycinamide/phosphoribosylaminoimidazolecarboxamide formyltransferase: Halar_0806.
(11) 1-(5'-Phosphoribosyl)-5-formamido-4-imidazolecarboxamide <=> IMP. IMP + H2O <=> 1-(5'-Phosphoribosyl)-5-formamido-4-imidazolecarboxamide (R01127, EC 3.5.4.10). Catalysed by IMP cyclohydrolase: Halar_3287.

Adenine ribonucleotide biosynthesis, IMP => ADP,ATP (module M00049, complete in this genome):
(1) IMP => N6-(1,2-Dicarboxyethyl)-AMP. GTP + IMP + L-Aspartate <=> GDP + Orthophosphate + N6-(1,2-Dicarboxyethyl)-AMP (R01135, EC 6.3.4.4). Catalysed by adenylosuccinate synthase: Halar_2515.
(2) N6-(1,2-Dicarboxyethyl)-AMP => AMP. N6-(1,2-Dicarboxyethyl)-AMP <=> Fumarate + AMP (R01083, EC 4.3.2.2). Catalysed by adenylosuccinate lyase: Halar_0807.
(3) AMP <=> ADP. ATP + AMP <=> 2 ADP (R00127, EC 2.7.4.3). Catalysed by adenylate kinase: Halar_3659; adenylate kinase: Halar_3536.
(4) ADP <=> ATP. ATP + NDP <=> ADP + Nucleoside triphosphate (R00331, EC 2.7.4.6). Catalysed by nucleoside-diphosphate kinase: Halar_2170.

Deoxyribonucleotide biosynthesis, ADP/GDP/CDP/UDP => dATP/dGTP/dCTP/dUTP (module M00053, complete in this genome):
(1) ADP => dADP. dADP + Thioredoxin disulfide + H2O <=> Thioredoxin + ADP (R02017, EC 1.17.4.1). Catalysed by ribonucleoside-diphosphate reductase alpha chain: Halar_2124, Halar_3289; ribonucleoside-diphosphate reductase beta chain: Halar_3290.
(2) dADP <=> dATP. ATP + dADP <=> ADP + dATP (R01137, EC 2.7.4.6). Catalysed by nucleoside-diphosphate kinase: Halar_2170.
(3) New starting compound: GDP => dGDP. dGDP + Thioredoxin disulfide + H2O <=> GDP + Thioredoxin (R02019, EC 1.17.4.1). Catalysed by ribonucleoside-diphosphate reductase alpha chain: Halar_2124, Halar_3289; ribonucleoside-diphosphate reductase beta chain: Halar_3290.
(4) dGDP <=> dGTP. ATP + dGDP <=> ADP + dGTP (R01857, EC 2.7.4.6). Catalysed by nucleoside-diphosphate kinase: Halar_2170.
(5) New starting compound: CDP => dCDP. dCDP + Thioredoxin disulfide + H2O <=> Thioredoxin + CDP (R02024, EC 1.17.4.1). Catalysed by ribonucleoside-diphosphate reductase alpha chain: Halar_2124, Halar_3289; ribonucleoside-diphosphate reductase beta chain: Halar_3290.
(6) dCDP => dCTP. ATP + dCDP <=> ADP + dCTP (R02326, EC 2.7.4.6). Catalysed by nucleoside-diphosphate kinase: Halar_2170.
(7) New starting compound: UDP => dUDP. dUDP + Thioredoxin disulfide + H2O <=> Thioredoxin + UDP (R02018, EC 1.17.4.1). Catalysed by ribonucleoside-diphosphate reductase alpha chain: Halar_2124, Halar_3289; ribonucleoside-diphosphate reductase beta chain: Halar_3290.
(8) dUDP => dUTP. ATP + dUDP <=> ADP + dUTP (R02331, EC 2.7.4.6). Catalysed by nucleoside-diphosphate kinase: Halar_2170.

Guanine ribonucleotide biosynthesis, IMP => GDP,GTP (module M00050, partly present):
(1) IMP => Xanthosine 5'-phosphate. IMP + NAD+ + H2O <=> Xanthosine 5'-phosphate + NADH + H+ (R01130, EC 1.1.1.205). Catalysed by IMP dehydrogenase: Halar_1480.
(2) Xanthosine 5'-phosphate => GMP. ATP + Xanthosine 5'-phosphate + Ammonia <=> AMP + Diphosphate + GMP (R01230, EC 6.3.5.2). Catalysed by GMP synthase (glutamine-hydrolysing): Halar_2248, Halar_2455, Halar_3079, Halar_3255. Alternatively: ATP + Xanthosine 5'-phosphate + L-Glutamine + H2O <=> AMP + Diphosphate + GMP + L-Glutamate (R01231, EC 6.3.5.2). Catalysed by GMP synthase (glutamine-hydrolysing): Halar_2248, Halar_2455, Halar_3079, Halar_3255.
(3) GMP <=> GDP. Reaction R00332. No gene is listed for this step.
(4) GDP <=> GTP. ATP + GDP <=> ADP + GTP (R00330, EC 2.7.4.6). Catalysed by nucleoside-diphosphate kinase: Halar_2170.

Further reactions:
IMP => Inosine. IMP + H2O <=> Inosine + Orthophosphate (R01126, EC 3.1.3.5). Catalysed by 5'/3'-nucleotidase: Halar_1494; 5'-nucleotidase / UDP-sugar diphosphatase: Halar_2183.
AMP => Adenosine. AMP + H2O <=> Adenosine + Orthophosphate (R00183, EC 3.1.3.5). Catalysed by 5'/3'-nucleotidase: Halar_1494; 5'-nucleotidase / UDP-sugar diphosphatase: Halar_2183.
GMP => Guanosine. GMP + H2O <=> Guanosine + Orthophosphate (R01227, EC 3.1.3.5). Catalysed by 5'/3'-nucleotidase: Halar_1494; 5'-nucleotidase / UDP-sugar diphosphatase: Halar_2183.
Guanosine <=> Guanine. Guanosine + Orthophosphate <=> Guanine + alpha-D-Ribose 1-phosphate (R02147, EC 2.4.2.15). Catalysed by guanosine phosphorylase: Halar_2257.
D-Ribose 5-phosphate => 5-Phospho-alpha-D-ribose 1-diphosphate. ATP + D-Ribose 5-phosphate <=> AMP + 5-Phospho-alpha-D-ribose 1-diphosphate (R01049, EC 2.7.6.1). Catalysed by ribose-phosphate pyrophosphokinase: Halar_3405.
1-(5'-Phosphoribosyl)-5-amino-4-imidazolecarboxamide <=> 5-Amino-4-imidazolecarboxyamide. 1-(5'-Phosphoribosyl)-5-amino-4-imidazolecarboxamide + Diphosphate <=> 5-Amino-4-imidazolecarboxyamide + 5-Phospho-alpha-D-ribose 1-diphosphate (R04378, EC 2.4.2.7). Catalysed by adenine phosphoribosyltransferase: Halar_2401.
dAMP <=> dADP. ATP + dAMP <=> ADP + dADP (R01547, EC 2.7.4.3). Catalysed by adenylate kinase: Halar_3659; adenylate kinase: Halar_3536.
dAMP <=> Deoxyadenosine. dAMP + H2O <=> Deoxyadenosine + Orthophosphate (R02088, EC 3.1.3.5). Catalysed by 5'/3'-nucleotidase: Halar_1494; 5'-nucleotidase / UDP-sugar diphosphatase: Halar_2183.
AMP <=> Adenine. AMP + Diphosphate <=> Adenine + 5-Phospho-alpha-D-ribose 1-diphosphate (R00190, EC 2.4.2.7). Catalysed by adenine phosphoribosyltransferase: Halar_2401.
Xanthosine 5'-phosphate => Xanthosine. Xanthosine 5'-phosphate + H2O <=> Xanthosine + Orthophosphate (R02719, EC 3.1.3.5). Catalysed by 5'/3'-nucleotidase: Halar_1494; 5'-nucleotidase / UDP-sugar diphosphatase: Halar_2183.
(S)-Allantoin <=> (R)(-)-Allantoin (R03925, EC 5.1.99.3). Catalysed by allantoin racemase: Halar_1126.
ADP => P1,P4-Bis(5'-adenosyl)tetraphosphate. ADP + ATP <=> Orthophosphate + P1,P4-Bis(5'-adenosyl)tetraphosphate (R00126, EC 2.7.7.53). Catalysed by ATP adenylyltransferase: Halar_2767.
3',5'-Cyclic AMP => AMP. 3',5'-Cyclic AMP + H2O <=> AMP (R00191, EC 3.1.4.53). Catalysed by 3',5'-cyclic-AMP phosphodiesterase: Halar_2652.
dGTP => dGMP. dGTP + H2O <=> dGMP + Diphosphate (R01855, EC 3.6.1.-). Catalysed by XTP/dITP diphosphohydrolase: Halar_2720.
dGMP <=> Deoxyguanosine. dGMP + H2O <=> Deoxyguanosine + Orthophosphate (R01968, EC 3.1.3.5). Catalysed by 5'/3'-nucleotidase: Halar_1494; 5'-nucleotidase / UDP-sugar diphosphatase: Halar_2183.
N6-Succino-2-amino-2'-deoxyadenylate => dZMP. N6-Succino-2-amino-2'-deoxyadenylate <=> dZMP + Fumarate (R12851, EC 4.3.2.2). Catalysed by adenylosuccinate lyase: Halar_0807.
dZDP => dZTP. dZDP + ATP <=> dZTP + ADP (R12853, EC 2.7.4.6). Catalysed by nucleoside-diphosphate kinase: Halar_2170.
ITP => IDP. ITP + H2O <=> IDP + Orthophosphate (R00719, EC 3.6.1.73). Catalysed by inosine/xanthosine triphosphatase: Halar_3269.
IDP <=> ITP. ATP + IDP <=> ADP + ITP (R00722, EC 2.7.4.6). Catalysed by nucleoside-diphosphate kinase: Halar_2170.
ITP => IMP. ITP + H2O <=> IMP + Diphosphate (R00720, EC 3.6.1.66). Catalysed by XTP/dITP diphosphohydrolase: Halar_2720.
ADP-ribose => D-Ribose 5-phosphate. ADP-ribose + H2O <=> AMP + D-Ribose 5-phosphate (R01054, EC 3.6.1.13, 3.6.1.-). Catalysed by ADP-ribose diphosphatase: Halar_1904, Halar_1995.
alpha-D-Ribose 1-phosphate <=> D-Ribose 5-phosphate (R01057, EC 5.4.2.2, 5.4.2.7). Catalysed by phosphomannomutase / phosphoglucomutase: Halar_2854; phosphopentomutase: Halar_2331.
XTP => Xanthosine 5'-phosphate. XTP + H2O <=> Xanthosine 5'-phosphate + Diphosphate (R02720, EC 3.6.1.66). Catalysed by XTP/dITP diphosphohydrolase: Halar_2720.
dIDP <=> dITP. ATP + dIDP <=> ADP + dITP (R03530, EC 2.7.4.6). Catalysed by nucleoside-diphosphate kinase: Halar_2170.
dITP => 2'-Deoxyinosine 5'-phosphate. dITP + H2O <=> 2'-Deoxyinosine 5'-phosphate + Diphosphate (R03531, EC 3.6.1.66). Catalysed by XTP/dITP diphosphohydrolase: Halar_2720.
3'-AMP => Adenosine. 3'-AMP + H2O <=> Adenosine + Orthophosphate (R01562, EC 3.1.3.6). Catalysed by 5'/3'-nucleotidase: Halar_1494.
Guanosine 3'-phosphate => Guanosine. Guanosine 3'-phosphate + H2O <=> Guanosine + Orthophosphate (R02148, EC 3.1.3.6). Catalysed by 5'/3'-nucleotidase: Halar_1494.
Adenylyl sulfate => P1,P4-Bis(5'-adenosyl)tetraphosphate. Adenylyl sulfate + ATP <=> Sulfate + P1,P4-Bis(5'-adenosyl)tetraphosphate (R01618, EC 2.7.7.53). Catalysed by ATP adenylyltransferase: Halar_2767.

Compounds on the reference map, across all species:
ATP; ADP; CO2; Ammonia; AMP; GDP; Glycine; DNA; GTP; RNA; Glyoxylate; 3'-Phosphoadenylyl sulfate; Adenosine 3',5'-bisphosphate; Sulfate; L-Glutamine; ITP; Urea; IDP; D-Ribose 5-phosphate; 5-Phospho-alpha-D-ribose 1-diphosphate; IMP; dATP; GMP; Adenine; Carbamoyl phosphate; dADP; Adenosine; Adenylyl sulfate; Guanine; Hypoxanthine; dGTP; Inosine; ADP-ribose; Deoxyguanosine; dAMP; dGDP; dGMP; Urate; Xanthine; Guanosine; Allantoate; Deoxyadenosine; 3',5'-Cyclic AMP; (S)-Ureidoglycolate; alpha-D-Ribose 1-phosphate; Xanthosine 5'-phosphate; XTP; Oxalureate; 3',5'-Cyclic GMP; Guanosine 3',5'-bis(diphosphate); P1,P4-Bis(5'-adenosyl)tetraphosphate; P1,P4-Bis(5'-guanosyl) tetraphosphate; dIDP; dITP; 3'-AMP; Xanthosine; (S)-Ureidoglycine; (R)(-)-Allantoin; (S)-Allantoin; 2',3'-Cyclic AMP; N-Formiminoglycine; 5-Phosphoribosylamine; Aminoimidazole ribotide; Adenosine tetraphosphate; Inosine 5'-tetraphosphate; N6-(1,2-Dicarboxyethyl)-AMP; 5'-Phosphoribosylglycinamide; 5-Amino-4-imidazolecarboxyamide; 5'-Phosphoribosyl-N-formylglycinamide; P1,P4-Bis(5'-xanthosyl) tetraphosphate; Guanosine 3'-diphosphate 5'-triphosphate; 2-(Formamido)-N1-(5'-phosphoribosyl)acetamidine; 1-(5'-Phosphoribosyl)-5-amino-4-imidazolecarboxamide; 1-(5'-Phosphoribosyl)-5-formamido-4-imidazolecarboxamide; 1-(5-Phospho-D-ribosyl)-5-amino-4-imidazolecarboxylate; 1-(5'-Phosphoribosyl)-5-amino-4-(N-succinocarboxamide)-imidazole; 5-Aminoimidazole; Deoxyinosine; Urate-3-ribonucleoside; 5-Ureido-4-imidazole carboxylate; 5-Amino-4-imidazole carboxylate; Acetyl adenylate; Guanosine 3'-phosphate; 2',3'-Cyclic GMP; Imidazolone; 2'-Deoxyinosine 5'-phosphate; P1,P3-Bis(5'-adenosyl) triphosphate; 5'-Benzoylphosphoadenosine; 5'-Butyrylphosphoinosine; 5-Hydroxyisourate; 5-Hydroxy-2-oxo-4-ureido-2,5-dihydro-1H-imidazole-5-carboxylate; 5-Carboxyamino-1-(5-phospho-D-ribosyl)imidazole

Modules complete in this genome:
De novo purine biosynthesis, PRPP + glutamine => IMP (M00048)
Adenine ribonucleotide biosynthesis, IMP => ADP,ATP (M00049)
Deoxyribonucleotide biosynthesis, ADP/GDP/CDP/UDP => dATP/dGTP/dCTP/dUTP (M00053)
PRPP biosynthesis, ribose-5P => PRPP (M00005)
Pentose bisphosphate pathway (nucleoside degradation), archaea, nucleoside/NMP => 3-PGA/glycerone phosphate (M00968)
